EMBL GEMs Hahella chejuensis KCTC 2396: Valine, leucine, and isoleucine metabolism
Organism: Hahella chejuensis KCTC 2396
22 reactions and 24 genes.
The model file names no subsystems; reactions are grouped by the subsystem or pathway that their identifiers have in BiGG, VMH, KEGG or MetaCyc, so a group may be only a fragment of its pathway.

1. 3-hydroxyisobutyryl-CoA hydrolase, EC 3.1.2.4
   H2O + (S)-3-Hydroxyisobutyryl-CoA -> CoA + H+ + 3-Hydroxy-2-methylpropanoate  (cytosol)

2. 3-hydroxyisobutyrate dehydrogenase, EC 1.1.1.35
   NAD+ + 3-Hydroxy-2-methylpropanoate -> H+ + NADH + (S)-Methylmalonate semialdehyde  (cytosol)
   Genes: WP_011394616.1

3. Acyl CoA dehydrogenase  isobutyryl CoA, EC 1.3.99.2
   O2 + 2 Isobutyryl-CoA -> 2 H2O + 2 2-Methylprop-2-enoyl-CoA  (cytosol)
   Genes: WP_011394619.1

4. Dihydroxy-acid dehydratase (2,3-dihydroxy-3-methylbutanoate), EC 4.2.1.9
   (R)-2,3-Dihydroxy-3-methylbutanoate -> 3-Methyl-2-oxobutanoate + H2O  (cytosol)
   Genes: WP_011398741.1 or WP_011399563.1

5. 2-isopropylmalate synthase, EC 2.3.3.13
   3-Methyl-2-oxobutanoate + Acetyl-CoA + H2O -> 3-Carboxy-3-hydroxy-4-methylpentanoate + CoA + H+  (cytosol)
   Genes: WP_011398891.1 or WP_011399617.1

6. 2-isopropylmalate hydratase, EC 4.2.1.33
   2-Isopropylmaleate + H2O <-> 3-Carboxy-3-hydroxy-4-methylpentanoate  (cytosol)
   Genes: WP_011396305.1 and WP_011396306.1

7. Valine dehydrogenase, EC 1.4.1.23, 1.4.1.9
   H2O + NAD+ + L-Valine <-> 3-Methyl-2-oxobutanoate + H+ + NADH + Ammonium  (cytosol)
   Genes: WP_011394308.1

8. Valine transaminase, EC 2.6.1.6
   2-Oxoglutarate + L-Valine <-> 3-Methyl-2-oxobutanoate + L-Glutamate  (cytosol)
   Genes: WP_011395002.1 or WP_011400507.1

9. Valine-pyruvate aminotransferase, EC 2.6.1.66
   3-Methyl-2-oxobutanoate + L-Alanine -> Pyruvate + L-Valine  (cytosol)
   Genes: WP_011395809.1

10. 2-aceto-2-hydroxybutanoate synthase, EC 2.2.1.6
   2-Oxobutanoate + H+ + Pyruvate -> (S)-2-Aceto-2-hydroxybutanoate + CO2  (cytosol)
   Genes: WP_011399624.1 and WP_011399625.1

11. Ketol-acid reductoisomerase (2-Acetolactate), EC 1.1.1.86
   (S)-2-Aceto-2-hydroxybutanoate + H+ + NADPH <-> (R)-2,3-Dihydroxy-3-methylpentanoate + NADP+  (cytosol)
   Genes: WP_011399623.1

12. Dihydroxy-acid dehydratase (2,3-dihydroxy-3-methylpentanoate), EC 4.2.1.9
   (R)-2,3-Dihydroxy-3-methylpentanoate -> (S)-3-Methyl-2-oxopentanoate + H2O  (cytosol)
   Genes: WP_011398741.1 or WP_011399563.1

13. Isoleucine transaminase, EC 2.6.1.42
   2-Oxoglutarate + L-Isoleucine <-> (S)-3-Methyl-2-oxopentanoate + L-Glutamate  (cytosol)
   Genes: WP_011395002.1 or WP_011400507.1

14. Leucine transaminase, EC 2.6.1.67
   2-Oxoglutarate + L-Leucine <-> 4-Methyl-2-oxopentanoate + L-Glutamate  (cytosol)
   Genes: WP_011400507.1

15. Leucine transaminase (irreversible), EC 2.6.1.67
   4-Methyl-2-oxopentanoate + L-Glutamate -> 2-Oxoglutarate + L-Leucine  (cytosol)
   Genes: WP_011395002.1 or WP_011396646.1

16. L leucine dehydrogenase, EC 1.4.1.9
   H2O + L-Leucine + NAD+ <-> 4-Methyl-2-oxopentanoate + H+ + NADH + Ammonium  (cytosol)
   Genes: WP_011394308.1

17. Acetolactate synthase, EC 2.2.1.6
   H+ + 2 Pyruvate -> (S)-2-Acetolactate + CO2  (cytosol)
   Genes: WP_011395335.1 or (WP_011399624.1 and WP_011399625.1) or (WP_011400526.1 and WP_011400527.1)

18. Ketol-acid reductoisomerase (2,3-dihydroxy-3-methylbutanoate), EC 1.1.1.86
   (R)-2,3-Dihydroxy-3-methylbutanoate + NADP+ <-> (S)-2-Acetolactate + H+ + NADPH  (cytosol)
   Genes: WP_011399623.1

19. 3-isopropylmalate dehydrogenase, EC 1.1.1.85
   3-Carboxy-2-hydroxy-4-methylpentanoate + NAD+ -> 3-Carboxy-4-methyl-2-oxopentanoate + H+ + NADH  (cytosol)
   Genes: WP_011396307.1

20. 2-Oxo-4-methyl-3-carboxypentanoate decarboxylation, EC 1.1.1.85
   3-Carboxy-4-methyl-2-oxopentanoate + H+ -> 4-Methyl-2-oxopentanoate + CO2  (cytosol)
   Genes: none (spontaneous)

21. 3-isopropylmalate dehydratase, EC 4.2.1.33
   3-Carboxy-2-hydroxy-4-methylpentanoate <-> 2-Isopropylmaleate + H2O  (cytosol)
   Genes: WP_011396305.1 and WP_011396306.1

22. L-threonine deaminase, EC 4.3.1.19
   L-Threonine -> 2-Oxobutanoate + Ammonium  (cytosol)
   Genes: WP_011395019.1 or WP_011397015.1 or WP_011398275.1 or WP_011400581.1

Genes: WP_011399624.1, WP_011399625.1, WP_011395335.1, WP_011400526.1, WP_011400527.1, WP_011394619.1, WP_011398741.1, WP_011399563.1, WP_011394616.1, WP_011395002.1, WP_011400507.1, WP_011396307.1, WP_011396305.1, WP_011396306.1, WP_011398891.1, WP_011399617.1, WP_011399623.1, WP_011396646.1, WP_011394308.1, WP_011395019.1, WP_011397015.1, WP_011398275.1, WP_011400581.1, WP_011395809.1